Pathway: Flagellar assembly - Candidatus Paracaedimonas acanthamoebae
KEGG pathway caq02040
Organism: Candidatus Paracaedimonas acanthamoebae (Prokaryotes > Bacteria > Alphaproteobacteria > Paracaedimonas)
Projected from a reference pathway through KEGG orthologs, so not all of it need apply to this organism.
Class: Cellular Processes > Cell motility

Genes:
* IM40_04305: hypothetical protein [K02416]
* IM40_01840: hypothetical protein [K02417]
* IM40_00765: RNA polymerase sigma factor RpoD [K03086]
